Bradyrhizobium japonicum SEMIA 5079

Carbohydrate-active enzymes of this genome, by CAZy family (locus or protein name [GenBank protein]).
Taxonomy ID: 476282
Lineage: cellular organisms; Bacteria; Pseudomonadati; Pseudomonadota; Alphaproteobacteria; Hyphomicrobiales; Nitrobacteraceae; Bradyrhizobium; Bradyrhizobium japonicum
Glycoside Hydrolases (GH) in 49 proteins; GlycosylTransferases (GT) in 71 proteins; Polysaccharide Lyases (PL) in 2 proteins; Carbohydrate Esterases (CE) in 9 proteins; Carbohydrate-Binding Modules (CBM) in 5 proteins

GH1
  BJS_00608 (BglA) [AHY53231.1]
  BJS_04425 (BglB) [AHY54910.1]
GH3
  BJS_03146 [AHY50303.1]
  BJS_02112 [AHY54723.1]
GH5
  BJS_06698 [AHY51746.1]
GH10
  BJS_07439 (XynA) [AHY48856.1]
GH12
  BJS_08173 (fragment) [AHY48600.1]
  BJS_08633 (fragment) [AHY56931.1]
GH13
  BJS_01272 [AHY53891.1]
  BJS_04951 [AHY55424.1]
  BJS_01268 (TreS) [AHY53887.1]
  BJS_01267 [AHY53886.1]
  BJS_04950 (fragment) [AHY55423.1]
GH15
  BJS_01265 [AHY53884.1]
  BJS_05558 [AHY56028.1]
GH16
  BJS_04426 [AHY54911.1]
GH17
  BJS_03258 [AHY50413.1]
GH17+GT2
  BJS_03256 [AHY50411.1]
GH23
  BJS_06066 [AHY52371.1]
  BJS_02514 [AHY49675.1]
  BJS_02764 [AHY49924.1]
  BJS_02836 [AHY49997.1]
  BJS_03126 [AHY50283.1]
  BJS_00480 [AHY53107.1]
  BJS_01150 [AHY53769.1]
  BJS_05772 [AHY56241.1]
GH28
  BJS_07656 (PehA) (fragment) [AHY48631.1]
GH33
  BJS_06052 [AHY52385.1]
GH39
  BJS_07286 [AHY49006.1]
GH77
  BJS_01266 (MalQ) [AHY53885.1]
GH79
  BJS_01312 [AHY53931.1]
GH88
  BJS_08263 (fragment) [AHY48509.1]
GH102
  BJS_05219 [AHY55691.1]
GH103
  BJS_07214 [AHY49078.1]
  BJS_03659 [AHY50811.1]
  BJS_01831 [AHY54445.1]
  BJS_03183 [AHY50340.1]
  BJS_04190 [AHY51338.1]
  BJS_01183 [AHY53802.1]
  BJS_08093 [AHY56828.1]
GH130
  BJS_01507 [AHY54122.1]
GH172
  BJS_04194 [AHY51342.1]
GH176
  BJS_06117 [AHY52321.1]
GH186
  BJS_02279 (MdoG) [AHY49442.1]
GHnc
  BJS_01381 [AHY53997.1]
  BJS_01539 [AHY54155.1]
GT1
  BJS_06035 [AHY52401.1]
  BJS_07025 [AHY49265.1]
  BJS_06614 (fragment) [AHY51830.1]
GT2
  BJS_03582 (DpM) [AHY50736.1]
  BJS_02072 [AHY54683.1]
  BJS_02071 [AHY54682.1]
  BJS_04871 [AHY55343.1]
  BJS_07634 (NodC) [AHY48657.1]
  BJS_02025 [AHY54636.1]
  BJS_02382 [AHY49542.1]
  BJS_07212 [AHY49080.1]
  BJS_07198 [AHY49093.1]
  BJS_02280 (OpgH) [AHY49443.1]
  BJS_00154 [AHY52783.1]
  BJS_08779 [AHY53047.1]
  BJS_03369 [AHY50521.1]
  BJS_06012 [AHY52426.1]
  BJS_06787 (fragment) [AHY51659.1]
GT4
  BJS_00351 [AHY52977.1]
  BJS_00358 (LpcC) [AHY52984.1]
  BJS_07288 [AHY49004.1]
  BJS_06692 [AHY51752.1]
  BJS_06115 [AHY52323.1]
  BJS_07283 [AHY49009.1]
  BJS_03722 [AHY50873.1]
  BJS_01508 [AHY54123.1]
  BJS_00326 [AHY52953.1]
  BJS_03724 [AHY50875.1]
  BJS_07287 [AHY49005.1]
  BJS_07282 [AHY49010.1]
  BJS_08558 [AHY49388.1]
  BJS_02329 (fragment) [AHY49490.1]
  BJS_02908 (fragment) [AHY50069.1]
  BJS_03541 [AHY50694.1]
  BJS_06774 [AHY51672.1]
  BJS_00427 [AHY53053.1]
  BJS_00930 [AHY53550.1]
  BJS_01133 (fragment) [AHY53752.1]
  BJS_06997 (fragment) [AHY49368.1]
  BJS_03516 [AHY50667.1]
  BJS_03517 (fragment) [AHY50668.1]
  BJS_00407 (fragment) [AHY53034.1]
  BJS_00413 [AHY53040.1]
  BJS_07290 [AHY49002.1]
  BJS_02301 [AHY49462.1]
GT5
  BJS_00951 (GlgA) [AHY53571.1]
  BJS_06139 (Glga1) (fragment) [AHY52299.1]
GT9
  BJS_00356 [AHY52982.1]
GT19
  BJS_03050 (LpxB) [AHY50210.1]
GT20
  BJS_05543 (fragment) [AHY56013.1]
  BJS_01472 [AHY54088.1]
GT23
  BJS_08931 (NodZ) (fragment) [AHY48665.1]
GT26
  BJS_02075 [AHY54686.1]
  BJS_03515 (fragment) [AHY50666.1]
GT28
  BJS_01098 (MurG) [AHY53717.1]
GT30
  BJS_02011 [AHY54622.1]
GT32
  BJS_05365 [AHY55836.1]
GT35
  BJS_07731 (GlgP) [AHY56472.1]
GT39
  BJS_07249 [AHY49044.1]
GT51
  BJS_04904 [AHY55376.1]
  BJS_03731 (MrcA) [AHY50882.1]
  BJS_03585 (PbP) [AHY50739.1]
  BJS_06466 (MrcB) [AHY51977.1]
  BJS_04941 [AHY55414.1]
GT119
  BJS_01099 (FtsW) [AHY53718.1]
GT121
  BJS_00353 [AHY52979.1]
  BJS_03725 [AHY50876.1]
  BJS_01116 [AHY53735.1]
  BJS_03511 [AHY50662.1]
GTnc
  BJS_07140 [AHY49151.1]
PL12
  BJS_00408 [AHY53035.1]
  BJS_00411 [AHY53038.1]
CE4
  BJS_00592 [AHY53216.1]
  BJS_09128 [AHY48656.1]
  BJS_02729 [AHY49889.1]
  BJS_02730 [AHY49890.1]
  BJS_03868 [AHY51020.1]
  BJS_05298 [AHY55770.1]
CE8
  BJS_07655 (Pme31) [AHY48632.1]
CE9
  BJS_00886 [AHY53506.1]
CE11
  BJS_01090 [AHY53709.1]
CBM48+GH13
  BJS_01270 (GlgX) [AHY53889.1]
  BJS_01269 (GlgB) [AHY53888.1]
  BJS_01271 [AHY53890.1]
CBM50
  BJS_05510 [AHY55979.1]
CBM50+CBM50
  BJS_03157 [AHY50314.1]